Organism: Sesamum indicum
Source: PlantRegMap
Method: promoter scan with the factor's binding motif, no further support

Genes with the motif in their promoter (1986):
LOC105155188, LOC105155200, LOC105155255, LOC105155261, LOC105155262, LOC105155359, LOC105155378, LOC105155396, LOC105155424, LOC105155451, LOC105155490, LOC105155493, LOC105155507, LOC105155515, LOC105155540, LOC105155551, LOC105155552, LOC105155577, LOC105155582, LOC105155585, LOC105155586, LOC105155610, LOC105155614, LOC105155626, LOC105155645,
LOC105155660, LOC105155664, LOC105155671, LOC105155689, LOC105155693, LOC105155713, LOC105155736, LOC105155737, LOC105155744, LOC105155747, LOC105155777, LOC105155781, LOC105155790, LOC105155791, LOC105155792, LOC105155800, LOC105155802, LOC105155818, LOC105155819, LOC105155823, LOC105155842, LOC105155848, LOC105155852, LOC105155870, LOC105155876,
LOC105155893, LOC105155900, LOC105155919, LOC105155937, LOC105155947, LOC105155963, LOC105155971, LOC105155972, LOC105155980, LOC105155985, LOC105155997, LOC105156002, LOC105156006, LOC105156026, LOC105156047, LOC105156051, LOC105156066, LOC105156067, LOC105156076, LOC105156093, LOC105156095, LOC105156107, LOC105156108, LOC105156110, LOC105156115,
LOC105156118, LOC105156120, LOC105156127, LOC105156143, LOC105156155, LOC105156178, LOC105156186, LOC105156192, LOC105156197, LOC105156199, LOC105156208, LOC105156228, LOC105156240, LOC105156244, LOC105156249, LOC105156278, LOC105156292, LOC105156295, LOC105156317, LOC105156327, LOC105156338, LOC105156344, LOC105156346, LOC105156356, LOC105156358,
LOC105156359, LOC105156372, LOC105156381, LOC105156404, LOC105156416, LOC105156424, LOC105156427, LOC105156428, LOC105156448, LOC105156449, LOC105156462, LOC105156473, LOC105156476, LOC105156477, LOC105156498, LOC105156500, LOC105156504, LOC105156516, LOC105156526, LOC105156532, LOC105156553, LOC105156564, LOC105156579, LOC105156588, LOC105156595,
LOC105156603, LOC105156607, LOC105156621, LOC105156631, LOC105156637, LOC105156646, LOC105156701, LOC105156705, LOC105156738, LOC105156755, LOC105156756, LOC105156770, LOC105156774, LOC105156775, LOC105156800, LOC105156806, LOC105156807, LOC105156824, LOC105156829, LOC105156833, LOC105156839, LOC105156857, LOC105156887, LOC105156896, LOC105156905,
LOC105156906, LOC105156915, LOC105156917, LOC105156926, LOC105156936, LOC105156941, LOC105156947, LOC105156950, LOC105156955, LOC105156966, LOC105156977, LOC105156993, LOC105157002, LOC105157004, LOC105157058, LOC105157082, LOC105157098, LOC105157099, LOC105157101, LOC105157112, LOC105157123, LOC105157165, LOC105157173, LOC105157182, LOC105157189,
LOC105157226, LOC105157237, LOC105157253, LOC105157271, LOC105157286, LOC105157297, LOC105157352, LOC105157357, LOC105157358, LOC105157359, LOC105157371, LOC105157373, LOC105157424, LOC105157439, LOC105157456, LOC105157484, LOC105157486, LOC105157495, LOC105157497, LOC105157515, LOC105157517, LOC105157532, LOC105157534, LOC105157551, LOC105157553,
LOC105157563, LOC105157567, LOC105157586, LOC105157598, LOC105157599, LOC105157606, LOC105157617, LOC105157627, LOC105157629, LOC105157630, LOC105157650, LOC105157651, LOC105157664, LOC105157668, LOC105157678, LOC105157682, LOC105157693, LOC105157695, LOC105157707, LOC105157714, LOC105157719, LOC105157723, LOC105157726, LOC105157736, LOC105157755,
LOC105157756, LOC105157779, LOC105157785, LOC105157788, LOC105157796, LOC105157798, LOC105157826, LOC105157835, LOC105157872, LOC105157886, LOC105157897, LOC105157920, LOC105157926, LOC105157927, LOC105157931, LOC105157933, LOC105157936, LOC105157944, LOC105157956, LOC105157957, LOC105157964, LOC105157980, LOC105158002, LOC105158025, LOC105158070,
LOC105158073, LOC105158091, LOC105158121, LOC105158129, LOC105158192, LOC105158200, LOC105158208, LOC105158210, LOC105158218, LOC105158241, LOC105158254, LOC105158271, LOC105158279, LOC105158287, LOC105158294, LOC105158295, LOC105158299, LOC105158320, LOC105158327, LOC105158340, LOC105158343, LOC105158369, LOC105158384, LOC105158386, LOC105158410,
LOC105158433, LOC105158459, LOC105158464, LOC105158477, LOC105158498, LOC105158500, LOC105158510, LOC105158559, LOC105158567, LOC105158575, LOC105158580, LOC105158609, LOC105158616, LOC105158623, LOC105158635, LOC105158671, LOC105158688, LOC105158715, LOC105158723, LOC105158744, LOC105158789, LOC105158799, LOC105158806, LOC105158809, LOC105158810,
LOC105158821, LOC105158828, LOC105158853, LOC105158870, LOC105158873, LOC105158886, LOC105158891, LOC105158914, LOC105158933, LOC105158939, LOC105158990, LOC105158992, LOC105159015, LOC105159065, LOC105159082, LOC105159096, LOC105159105, LOC105159107, LOC105159112, LOC105159120, LOC105159124, LOC105159134, LOC105159163, LOC105159199, LOC105159218,
LOC105159235, LOC105159241, LOC105159264, LOC105159266, LOC105159272, LOC105159306, LOC105159317, LOC105159319, LOC105159328, LOC105159333, LOC105159341, LOC105159354, LOC105159393, LOC105159411, LOC105159412, LOC105159416, LOC105159443, LOC105159460, LOC105159466, LOC105159468, LOC105159469, LOC105159473, LOC105159483, LOC105159487, LOC105159489,
LOC105159494, LOC105159516, LOC105159517, LOC105159522, LOC105159531, LOC105159538, LOC105159564, LOC105159565, LOC105159566, LOC105159568, LOC105159610, LOC105159620, LOC105159624, LOC105159627, LOC105159630, LOC105159666, LOC105159694, LOC105159719, LOC105159720, LOC105159723, LOC105159727, LOC105159728, LOC105159731, LOC105159733, LOC105159740,
LOC105159754, LOC105159765, LOC105159766, LOC105159794, LOC105159814, LOC105159825, LOC105159832, LOC105159850, LOC105159852, LOC105159856, LOC105159895, LOC105159907, LOC105159914, LOC105159932, LOC105159984, LOC105159987, LOC105159990, LOC105159991, LOC105160015, LOC105160026, LOC105160034, LOC105160036, LOC105160059, LOC105160091, LOC105160102,
LOC105160118, LOC105160138, LOC105160166, LOC105160168, LOC105160170, LOC105160193, LOC105160204, LOC105160205, LOC105160228, LOC105160235, LOC105160240, LOC105160263, LOC105160285, LOC105160292, LOC105160303, LOC105160330, LOC105160371, LOC105160379, LOC105160404, LOC105160406, LOC105160412, LOC105160430, LOC105160465, LOC105160475, LOC105160484,
LOC105160493, LOC105160499, LOC105160524, LOC105160537, LOC105160546, LOC105160552, LOC105160558, LOC105160560, LOC105160566, LOC105160569, LOC105160577, LOC105160610, LOC105160620, LOC105160623, LOC105160680, LOC105160694, LOC105160698, LOC105160732, LOC105160733, LOC105160776, LOC105160795, LOC105160815, LOC105160828, LOC105160838, LOC105160874,
LOC105160879, LOC105160880, LOC105160889, LOC105160907, LOC105160918, LOC105160939, LOC105160947, LOC105160999, LOC105161003, LOC105161031, LOC105161037, LOC105161044, LOC105161093, LOC105161094, LOC105161103, LOC105161106, LOC105161140, LOC105161156, LOC105161159, LOC105161168, LOC105161195, LOC105161197, LOC105161202, LOC105161217, LOC105161223,
LOC105161238, LOC105161239, LOC105161251, LOC105161253, LOC105161254, LOC105161310, LOC105161324, LOC105161339, LOC105161349, LOC105161379, LOC105161380, LOC105161385, LOC105161389, LOC105161418, LOC105161430, LOC105161441, LOC105161451, LOC105161457, LOC105161462, LOC105161465, LOC105161474, LOC105161497, LOC105161506, LOC105161520, LOC105161522,
LOC105161528, LOC105161534, LOC105161540, LOC105161548, LOC105161554, LOC105161557, LOC105161567, LOC105161573, LOC105161579, LOC105161587, LOC105161588, LOC105161590, LOC105161600, LOC105161608, LOC105161615, LOC105161633, LOC105161641, LOC105161650, LOC105161664, LOC105161665, LOC105161680, LOC105161691, LOC105161692, LOC105161704, LOC105161720,
LOC105161726, LOC105161734, LOC105161755, LOC105161756, LOC105161802, LOC105161814, LOC105161826, LOC105161843, LOC105161844, LOC105161850, LOC105161856, LOC105161859, LOC105161862, LOC105161889, LOC105161894, LOC105161898, LOC105161928, LOC105161933, LOC105161939, LOC105161960, LOC105161968, LOC105161972, LOC105162002, LOC105162021, LOC105162035,
LOC105162036, LOC105162038, LOC105162071, LOC105162077, LOC105162120, LOC105162137, LOC105162140, LOC105162148, LOC105162163, LOC105162175, LOC105162180, LOC105162207, LOC105162208, LOC105162236, LOC105162259, LOC105162273, LOC105162277, LOC105162280, LOC105162294, LOC105162325, LOC105162332, LOC105162375, LOC105162378, LOC105162394, LOC105162441,
LOC105162444, LOC105162478, LOC105162483, LOC105162541, LOC105162590, LOC105162627, LOC105162630, LOC105162633, LOC105162657, LOC105162681, LOC105162682, LOC105162687, LOC105162690, LOC105162692, LOC105162705, LOC105162713, LOC105162716, LOC105162727, LOC105162779, LOC105162791, LOC105162794, LOC105162810, LOC105162826, LOC105162837, LOC105162842,
LOC105162865, LOC105162884, LOC105162898, LOC105162927, LOC105162978, LOC105162993, LOC105163001, LOC105163006, LOC105163020, LOC105163022, LOC105163027, LOC105163041, LOC105163087, LOC105163099, LOC105163120, LOC105163121, LOC105163158, LOC105163166, LOC105163168, LOC105163175, LOC105163177, LOC105163186, LOC105163191, LOC105163192, LOC105163210,
LOC105163244, LOC105163256, LOC105163269, LOC105163274, LOC105163276, LOC105163308, LOC105163312, LOC105163314, LOC105163317, LOC105163320, LOC105163321, LOC105163349, LOC105163355, LOC105163368, LOC105163370, LOC105163372, LOC105163377, LOC105163379, LOC105163392, LOC105163434, LOC105163436, LOC105163450, LOC105163451, LOC105163455, LOC105163495,
LOC105163508, LOC105163517, LOC105163521, LOC105163541, LOC105163546, LOC105163552, LOC105163554, LOC105163567, LOC105163574, LOC105163589, LOC105163597, LOC105163601, LOC105163628, LOC105163656, LOC105163659, LOC105163669, LOC105163737, LOC105163741, LOC105163742, LOC105163757, LOC105163768, LOC105163773, LOC105163778, LOC105163791, LOC105163806,
LOC105163819, LOC105163832, LOC105163852, LOC105163864, LOC105163872, LOC105163885, LOC105163895, LOC105163904, LOC105163921, LOC105163931, LOC105163942, LOC105163992, LOC105164010, LOC105164031, LOC105164051, LOC105164058, LOC105164060, LOC105164085, LOC105164099, LOC105164116, LOC105164117, LOC105164132, LOC105164168, LOC105164169, LOC105164179,
LOC105164184, LOC105164190, LOC105164191, LOC105164198, LOC105164206, LOC105164208, LOC105164212, LOC105164222, LOC105164223, LOC105164226, LOC105164240, LOC105164284, LOC105164287, LOC105164291, LOC105164298, LOC105164315, LOC105164316, LOC105164331, LOC105164343, LOC105164359, LOC105164372, LOC105164373, LOC105164386, LOC105164403, LOC105164411,
LOC105164431, LOC105164449, LOC105164455, LOC105164479, LOC105164482, LOC105164490, LOC105164516, LOC105164526, LOC105164532, LOC105164540, LOC105164546, LOC105164557, LOC105164563, LOC105164565, LOC105164572, LOC105164603, LOC105164605, LOC105164622, LOC105164640, LOC105164643, LOC105164645, LOC105164656, LOC105164665, LOC105164670, LOC105164679,
LOC105164696, LOC105164700, LOC105164712, LOC105164721, LOC105164733, LOC105164734, LOC105164743, LOC105164749, LOC105164810, LOC105164830, LOC105164834, LOC105164835, LOC105164862, LOC105164896, LOC105164919, LOC105164925, LOC105164929, LOC105164939, LOC105164940, LOC105164951, LOC105164966, LOC105164978, LOC105164981, LOC105164985, LOC105164994,
LOC105165009, LOC105165089, LOC105165094, LOC105165112, LOC105165119, LOC105165124, LOC105165143, LOC105165144, LOC105165146, LOC105165155, LOC105165170, LOC105165180, LOC105165181, LOC105165187, LOC105165204, LOC105165212, LOC105165229, LOC105165237, LOC105165248, LOC105165262, LOC105165269, LOC105165296, LOC105165298, LOC105165312, LOC105165317,
LOC105165326, LOC105165381, LOC105165410, LOC105165425, LOC105165428, LOC105165459, LOC105165471, LOC105165472, LOC105165489, LOC105165523, LOC105165533, LOC105165536, LOC105165550, LOC105165553, LOC105165556, LOC105165576, LOC105165607, LOC105165621, LOC105165644, LOC105165669, LOC105165688, LOC105165692, LOC105165729, LOC105165745, LOC105165754,
LOC105165756, LOC105165760, LOC105165769, LOC105165787, LOC105165807, LOC105165815, LOC105165819, LOC105165822, LOC105165832, LOC105165903, LOC105165911, LOC105165914, LOC105165939, LOC105165994, LOC105166005, LOC105166027, LOC105166079, LOC105166095, LOC105166098, LOC105166110, LOC105166113, LOC105166132, LOC105166171, LOC105166174, LOC105166212,
LOC105166213, LOC105166240, LOC105166260, LOC105166267, LOC105166282, LOC105166349, LOC105166355, LOC105166360, LOC105166361, LOC105166364, LOC105166398, LOC105166404, LOC105166405, LOC105166424, LOC105166431, LOC105166439, LOC105166444, LOC105166457, LOC105166460, LOC105166463, LOC105166465, LOC105166499, LOC105166520, LOC105166530, LOC105166534,
LOC105166543, LOC105166556, LOC105166560, LOC105166567, LOC105166577, LOC105166584, LOC105166598, LOC105166602, LOC105166615, LOC105166622, LOC105166643, LOC105166660, LOC105166706, LOC105166716, LOC105166723, LOC105166725, LOC105166732, LOC105166752, LOC105166763, LOC105166767, LOC105166772, LOC105166776, LOC105166781, LOC105166809, LOC105166824,
LOC105166827, LOC105166844, LOC105166851, LOC105166861, LOC105166862, LOC105166867, LOC105166868, LOC105166870, LOC105166886, LOC105166888, LOC105166889, LOC105166897, LOC105166937, LOC105166943, LOC105166950, LOC105166951, LOC105166975, LOC105166985, LOC105166986, LOC105166987, LOC105166990, LOC105166992, LOC105167002, LOC105167021, LOC105167026,
LOC105167043, LOC105167099, LOC105167110, LOC105167115, LOC105167132, LOC105167135, LOC105167137, LOC105167138, LOC105167144, LOC105167148, LOC105167151, LOC105167152, LOC105167161, LOC105167162, LOC105167170, LOC105167177, LOC105167179, LOC105167241, LOC105167253, LOC105167288, LOC105167305, LOC105167353, LOC105167358, LOC105167361, LOC105167371,
LOC105167409, LOC105167421, LOC105167422, LOC105167429, LOC105167451, LOC105167455, LOC105167461, LOC105167501, LOC105167504, LOC105167514, LOC105167516, LOC105167517, LOC105167519, LOC105167536, LOC105167548, LOC105167552, LOC105167575, LOC105167585, LOC105167588, LOC105167598, LOC105167602, LOC105167622, LOC105167632, LOC105167634, LOC105167659,
LOC105167664, LOC105167683, LOC105167737, LOC105167747, LOC105167763, LOC105167768, LOC105167783, LOC105167784, LOC105167807, LOC105167841, LOC105167843, LOC105167848, LOC105167851, LOC105167857, LOC105167890, LOC105167903, LOC105167928, LOC105167949, LOC105167956, LOC105167967, LOC105167969, LOC105167975, LOC105167984, LOC105167985, LOC105167986,
LOC105167997, LOC105168008, LOC105168013, LOC105168065, LOC105168074, LOC105168076, LOC105168083, LOC105168094, LOC105168096, LOC105168136, LOC105168151, LOC105168154, LOC105168170, LOC105168176, LOC105168202, LOC105168208, LOC105168212, LOC105168213, LOC105168218, LOC105168220, LOC105168221, LOC105168238, LOC105168256, LOC105168259, LOC105168266,
LOC105168271, LOC105168289, LOC105168342, LOC105168358, LOC105168376, LOC105168380, LOC105168397, LOC105168404, LOC105168417, LOC105168420, LOC105168432, LOC105168442, LOC105168458, LOC105168459, LOC105168460, LOC105168483, LOC105168512, LOC105168526, LOC105168529, LOC105168532, LOC105168542, LOC105168557, LOC105168576, LOC105168581, LOC105168583,
LOC105168601, LOC105168656, LOC105168671, LOC105168674, LOC105168682, LOC105168688, LOC105168695, LOC105168719, LOC105168736, LOC105168738, LOC105168740, LOC105168741, LOC105168782, LOC105168802, LOC105168803, LOC105168808, LOC105168833, LOC105168872, LOC105168890, LOC105168895, LOC105168901, LOC105168908, LOC105168920, LOC105168930, LOC105168934,
LOC105168944, LOC105168985, LOC105168991, LOC105168995, LOC105168998, LOC105169047, LOC105169057, LOC105169065, LOC105169070, LOC105169099, LOC105169115, LOC105169116, LOC105169146, LOC105169149, LOC105169180, LOC105169190, LOC105169192, LOC105169206, LOC105169229, LOC105169250, LOC105169269, LOC105169277, LOC105169282, LOC105169283, LOC105169284,
LOC105169286, LOC105169289, LOC105169296, LOC105169316, LOC105169318, LOC105169327, LOC105169328, LOC105169340, LOC105169370, LOC105169395, LOC105169400, LOC105169411, LOC105169418, LOC105169426, LOC105169457, LOC105169469, LOC105169476, LOC105169502, LOC105169516, LOC105169517, LOC105169525, LOC105169528, LOC105169549, LOC105169550, LOC105169579,
LOC105169582, LOC105169604, LOC105169605, LOC105169617, LOC105169619, LOC105169624, LOC105169629, LOC105169673, LOC105169675, LOC105169679, LOC105169695, LOC105169700, LOC105169702, LOC105169710, LOC105169722, LOC105169724, LOC105169757, LOC105169758, LOC105169774, LOC105169778, LOC105169781, LOC105169796, LOC105169804, LOC105169805, LOC105169812,
LOC105169818, LOC105169821, LOC105169836, LOC105169847, LOC105169852, LOC105169867, LOC105169874, LOC105169897, LOC105169910, LOC105169926, LOC105169938, LOC105169947, LOC105169953, LOC105169973, LOC105169982, LOC105169992, LOC105169995, LOC105170019, LOC105170031, LOC105170032, LOC105170050, LOC105170069, LOC105170074, LOC105170094, LOC105170096,
LOC105170102, LOC105170117, LOC105170122, LOC105170130, LOC105170167, LOC105170168, LOC105170201, LOC105170203, LOC105170219, LOC105170220, LOC105170222, LOC105170227, LOC105170238, LOC105170251, LOC105170265, LOC105170270, LOC105170278, LOC105170315, LOC105170346, LOC105170352, LOC105170358, LOC105170359, LOC105170361, LOC105170381, LOC105170382,
LOC105170387, LOC105170388, LOC105170404, LOC105170426, LOC105170441, LOC105170450, LOC105170496, LOC105170508, LOC105170511, LOC105170516, LOC105170529, LOC105170541, LOC105170547, LOC105170550, LOC105170567, LOC105170593, LOC105170615, LOC105170626, LOC105170628, LOC105170645, LOC105170659, LOC105170660, LOC105170688, LOC105170694, LOC105170701,
LOC105170724, LOC105170726, LOC105170728, LOC105170731, LOC105170733, LOC105170745, LOC105170752, LOC105170770, LOC105170778, LOC105170782, LOC105170790, LOC105170795, LOC105170796, LOC105170813, LOC105170843, LOC105170850, LOC105170864, LOC105170873, LOC105170886, LOC105170918, LOC105170921, LOC105170934, LOC105170944, LOC105170955, LOC105170957,
LOC105170972, LOC105170974, LOC105170979, LOC105170984, LOC105171013, LOC105171020, LOC105171028, LOC105171033, LOC105171050, LOC105171071, LOC105171077, LOC105171092, LOC105171103, LOC105171118, LOC105171123, LOC105171132, LOC105171147, LOC105171189, LOC105171230, LOC105171235, LOC105171247, LOC105171257, LOC105171262, LOC105171286, LOC105171298,
LOC105171300, LOC105171307, LOC105171313, LOC105171316, LOC105171339, LOC105171384, LOC105171400, LOC105171401, LOC105171404, LOC105171413, LOC105171424, LOC105171439, LOC105171456, LOC105171459, LOC105171490, LOC105171526, LOC105171542, LOC105171549, LOC105171556, LOC105171559, LOC105171578, LOC105171616, LOC105171642, LOC105171645, LOC105171679,
LOC105171685, LOC105171713, LOC105171756, LOC105171759, LOC105171768, LOC105171770, LOC105171772, LOC105171776, LOC105171780, LOC105171785, LOC105171801, LOC105171808, LOC105171811, LOC105171817, LOC105171819, LOC105171839, LOC105171882, LOC105171885, LOC105171888, LOC105171914, LOC105171917, LOC105171929, LOC105171939, LOC105171992, LOC105172010,
LOC105172013, LOC105172024, LOC105172040, LOC105172053, LOC105172066, LOC105172071, LOC105172088, LOC105172103, LOC105172138, LOC105172147, LOC105172166, LOC105172189, LOC105172197, LOC105172206, LOC105172240, LOC105172281, LOC105172283, LOC105172289, LOC105172326, LOC105172327, LOC105172329, LOC105172333, LOC105172363, LOC105172390, LOC105172429,
LOC105172430, LOC105172434, LOC105172437, LOC105172443, LOC105172456, LOC105172467, LOC105172474, LOC105172501, LOC105172506, LOC105172514, LOC105172515, LOC105172517, LOC105172520, LOC105172531, LOC105172541, LOC105172546, LOC105172560, LOC105172573, LOC105172581, LOC105172582, LOC105172583, LOC105172643, LOC105172656, LOC105172706, LOC105172733,
LOC105172745, LOC105172747, LOC105172748, LOC105172750, LOC105172754, LOC105172762, LOC105172774, LOC105172848, LOC105172851, LOC105172854, LOC105172883, LOC105172903, LOC105172910, LOC105172912, LOC105172919, LOC105172924, LOC105172928, LOC105172933, LOC105172969, LOC105172996, LOC105173000, LOC105173015, LOC105173027, LOC105173052, LOC105173068,
LOC105173069, LOC105173080, LOC105173095, LOC105173104, LOC105173111, LOC105173122, LOC105173128, LOC105173131, LOC105173160, LOC105173165, LOC105173182, LOC105173197, LOC105173210, LOC105173221, LOC105173237, LOC105173241, LOC105173242, LOC105173258, LOC105173263, LOC105173264, LOC105173273, LOC105173287, LOC105173288, LOC105173296, LOC105173300,
LOC105173304, LOC105173308, LOC105173317, LOC105173351, LOC105173354, LOC105173364, LOC105173379, LOC105173402, LOC105173421, LOC105173423, LOC105173471, LOC105173477, LOC105173480, LOC105173491, LOC105173493, LOC105173509, LOC105173545, LOC105173548, LOC105173552, LOC105173562, LOC105173587, LOC105173589, LOC105173598, LOC105173605, LOC105173614,
LOC105173617, LOC105173623, LOC105173628, LOC105173649, LOC105173660, LOC105173671, LOC105173704, LOC105173723, LOC105173739, LOC105173745, LOC105173753, LOC105173774, LOC105173809, LOC105173876, LOC105173887, LOC105173890, LOC105173901, LOC105173908, LOC105173932, LOC105173935, LOC105173942, LOC105173952, LOC105173953, LOC105173960, LOC105173983,
LOC105173990, LOC105173998, LOC105174015, LOC105174023, LOC105174025, LOC105174028, LOC105174042, LOC105174044, LOC105174054, LOC105174121, LOC105174144, LOC105174150, LOC105174161, LOC105174167, LOC105174169, LOC105174198, LOC105174256, LOC105174275, LOC105174294, LOC105174301, LOC105174302, LOC105174312, LOC105174356, LOC105174363, LOC105174382,
LOC105174391, LOC105174395, LOC105174417, LOC105174437, LOC105174442, LOC105174454, LOC105174475, LOC105174478, LOC105174490, LOC105174501, LOC105174535, LOC105174549, LOC105174551, LOC105174556, LOC105174557, LOC105174564, LOC105174571, LOC105174574, LOC105174609, LOC105174610, LOC105174614, LOC105174625, LOC105174628, LOC105174663, LOC105174664,
LOC105174666, LOC105174683, LOC105174695, LOC105174696, LOC105174697, LOC105174707, LOC105174709, LOC105174735, LOC105174746, LOC105174755, LOC105174756, LOC105174766, LOC105174768, LOC105174772, LOC105174774, LOC105174778, LOC105174782, LOC105174787, LOC105174815, LOC105174831, LOC105174852, LOC105174853, LOC105174863, LOC105174867, LOC105174875,
LOC105174898, LOC105174917, LOC105174919, LOC105174924, LOC105174929, LOC105174939, LOC105174942, LOC105174946, LOC105174950, LOC105174957, LOC105174969, LOC105174972, LOC105174973, LOC105174981, LOC105174987, LOC105174995, LOC105175005, LOC105175010, LOC105175018, LOC105175025, LOC105175026, LOC105175028, LOC105175029, LOC105175039, LOC105175067,
LOC105175081, LOC105175102, LOC105175114, LOC105175116, LOC105175177, LOC105175179, LOC105175192, LOC105175207, LOC105175211, LOC105175213, LOC105175215, LOC105175219, LOC105175226, LOC105175239, LOC105175240, LOC105175247, LOC105175277, LOC105175281, LOC105175308, LOC105175325, LOC105175326, LOC105175336, LOC105175346, LOC105175348, LOC105175362,
LOC105175370, LOC105175372, LOC105175381, LOC105175393, LOC105175397, LOC105175400, LOC105175404, LOC105175428, LOC105175430, LOC105175442, LOC105175456, LOC105175471, LOC105175498, LOC105175503, LOC105175504, LOC105175517, LOC105175521, LOC105175523, LOC105175551, LOC105175560, LOC105175564, LOC105175583, LOC105175613, LOC105175630, LOC105175655,
LOC105175657, LOC105175661, LOC105175664, LOC105175665, LOC105175670, LOC105175673, LOC105175674, LOC105175680, LOC105175701, LOC105175745, LOC105175746, LOC105175760, LOC105175765, LOC105175769, LOC105175775, LOC105175784, LOC105175791, LOC105175797, LOC105175804, LOC105175823, LOC105175826, LOC105175831, LOC105175832, LOC105175833, LOC105175836,
LOC105175842, LOC105175847, LOC105175862, LOC105175870, LOC105175875, LOC105175881, LOC105175890, LOC105175918, LOC105175920, LOC105175937, LOC105175948, LOC105175967, LOC105175983, LOC105175986, LOC105175987, LOC105176016, LOC105176032, LOC105176065, LOC105176084, LOC105176092, LOC105176094, LOC105176104, LOC105176111, LOC105176114, LOC105176116,
LOC105176128, LOC105176144, LOC105176154, LOC105176182, LOC105176209, LOC105176257, LOC105176258, LOC105176278, LOC105176280, LOC105176295, LOC105176299, LOC105176316, LOC105176319, LOC105176349, LOC105176376, LOC105176378, LOC105176390, LOC105176404, LOC105176415, LOC105176421, LOC105176439, LOC105176450, LOC105176470, LOC105176475, LOC105176476,
LOC105176495, LOC105176502, LOC105176506, LOC105176528, LOC105176540, LOC105176582, LOC105176587, LOC105176595, LOC105176602, LOC105176610, LOC105176637, LOC105176653, LOC105176661, LOC105176663, LOC105176673, LOC105176686, LOC105176687, LOC105176694, LOC105176702, LOC105176707, LOC105176728, LOC105176730, LOC105176734, LOC105176740, LOC105176747,
LOC105176749, LOC105176761, LOC105176766, LOC105176798, LOC105176812, LOC105176820, LOC105176823, LOC105176837, LOC105176849, LOC105176857, LOC105176876, LOC105176884, LOC105176910, LOC105176930, LOC105176947, LOC105176974, LOC105176976, LOC105177042, LOC105177055, LOC105177074, LOC105177080, LOC105177103, LOC105177107, LOC105177117, LOC105177123,
LOC105177128, LOC105177145, LOC105177157, LOC105177176, LOC105177178, LOC105177179, LOC105177211, LOC105177228, LOC105177247, LOC105177260, LOC105177269, LOC105177301, LOC105177332, LOC105177351, LOC105177358, LOC105177370, LOC105177392, LOC105177405, LOC105177412, LOC105177459, LOC105177463, LOC105177476, LOC105177486, LOC105177525, LOC105177551,
LOC105177617, LOC105177620, LOC105177625, LOC105177654, LOC105177660, LOC105177665, LOC105177678, LOC105177696, LOC105177700, LOC105177715, LOC105177716, LOC105177729, LOC105177738, LOC105177784, LOC105177787, LOC105177792, LOC105177799, LOC105177803, LOC105177819, LOC105177821, LOC105177831, LOC105177854, LOC105177938, LOC105177952, LOC105177966,
LOC105177967, LOC105177978, LOC105177989, LOC105177993, LOC105178028, LOC105178044, LOC105178045, LOC105178083, LOC105178087, LOC105178109, LOC105178119, LOC105178141, LOC105178150, LOC105178156, LOC105178191, LOC105178196, LOC105178234, LOC105178236, LOC105178246, LOC105178258, LOC105178260, LOC105178274, LOC105178295, LOC105178307, LOC105178308,
LOC105178310, LOC105178311, LOC105178364, LOC105178365, LOC105178397, LOC105178401, LOC105178437, LOC105178452, LOC105178475, LOC105178489, LOC105178498, LOC105178516, LOC105178522, LOC105178569, LOC105178575, LOC105178580, LOC105178591, LOC105178622, LOC105178641, LOC105178663, LOC105178681, LOC105178693, LOC105178714, LOC105178730, LOC105178731,
LOC105178742, LOC105178754, LOC105178762, LOC105178764, LOC105178765, LOC105178799, LOC105178823, LOC105178833, LOC105178839, LOC105178853, LOC105178865, LOC105178867, LOC105178878, LOC105178894, LOC105178901, LOC105178920, LOC105178951, LOC105178954, LOC105178982, LOC105178984, LOC105179005, LOC105179027, LOC105179043, LOC105179048, LOC105179054,
LOC105179055, LOC105179057, LOC105179059, LOC105179061, LOC105179105, LOC105179129, LOC105179132, LOC105179160, LOC105179163, LOC105179170, LOC105179172, LOC105179179, LOC105179220, LOC105179249, LOC105179277, LOC105179292, LOC105179392, LOC105179406, LOC105179421, LOC105179422, LOC105179456, LOC105179469, LOC105179472, LOC105179478, LOC105179492,
LOC105179493, LOC105179494, LOC105179498, LOC105179502, LOC105179503, LOC105179540, LOC105179562, LOC105179594, LOC105179624, LOC105179636, LOC105179659, LOC105179661, LOC105179670, LOC105179671, LOC105179682, LOC105179683, LOC105179688, LOC105179695, LOC105179698, LOC105179702, LOC105179705, LOC105179712, LOC105179724, LOC105179725, LOC105179735,
LOC105179779, LOC105179812, LOC105179819, LOC105179897, LOC105179899, LOC105179926, LOC105179972, LOC105180048, LOC105180050, LOC105180051, LOC105180052, LOC105180053, LOC105180061, LOC105180083, LOC105180084, LOC105180086, LOC105180098, LOC105180100, LOC105180112, LOC105180113, LOC105180127, LOC105180137, LOC105180138, LOC105180139, LOC105180150,
LOC105180152, LOC105180169, LOC105180172, LOC105180175, LOC105180190, LOC105180200, LOC105180250, LOC105180256, LOC105180262, LOC105180271, LOC105180284, LOC105180297, LOC105180359, tRNA-His, TRNAA-AGC, TRNAA-UGC, TRNAC-GCA, TRNAE-CUC, TRNAE-UUC, TRNAG-CCC, TRNAH-GUG, TRNAI-AAU, TRNAI-UAU, TRNAK-CUU, TRNAK-UUU,
TRNAL-CAG, TRNAL-UAG, TRNAM-CAU, TRNAN-GUU, TRNAP-CGG, TRNAQ-CUG, TRNAQ-UUG, TRNAR-CCU, TRNAR-UCU, TRNAS-AGA, TRNAV-AAC

Regulon: LOC105168787 targets
